Pectin degradation in Blautia argi

Class: Glycan metabolism. Proteins placed by automatic annotation (unreviewed entries).

Sub-pathway: 2-dehydro-3-deoxy-D-gluconate from pectin
Step 4 of 5: 5-dehydro-4-deoxy-D-glucuronate isomerase (EC 5.3.1.17). Genes: kduI (DQQ01_14610, A0A2Z4UDU1)
  5-dehydro-4-deoxy-D-glucuronate = 3-deoxy-D-glycero-2,5-hexodiulosonate [RHEA:23896]
